Organism: Vreelandella subglaciescola. Proteins placed by automatic annotation (unreviewed entries).

Sub-pathway: 2-hydroxy-3-oxobutyl phosphate from D-ribulose 5-phosphate
Step 1 of 1: 3,4-dihydroxy-2-butanone-4-phosphate synthase (EC 4.1.99.12). Genes: ribB (SAMN05878437_0872, A0A1M7FG39)
  D-ribulose 5-phosphate = (2S)-2-hydroxy-3-oxobutyl phosphate + formate + H(+) [RHEA:18457]

Sub-pathway: 5-amino-6-(D-ribitylamino)uracil from GTP
Step 1 of 4: GTP cyclohydrolase II (EC 3.5.4.25). Genes: ribA (SAMN05878437_1785, A0A1M7GYC6)
  GTP + 4 H2O = 2,5-diamino-6-hydroxy-4-(5-phosphoribosylamino)-pyrimidine + formate + 2 phosphate + 3 H(+) [RHEA:23704]
Step 2 of 4: diaminohydroxyphosphoribosylaminopyrimidine deaminase (EC 3.5.4.26); 5-amino-6-(5-phosphoribosylamino)uracil reductase (EC 1.1.1.193). Genes: SAMN05878437_0873 (A0A1M7FH34)
  2,5-diamino-6-hydroxy-4-(5-phosphoribosylamino)-pyrimidine + H2O + H(+) = 5-amino-6-(5-phospho-D-ribosylamino)uracil + NH4(+) [RHEA:21868]
  5-amino-6-(5-phospho-D-ribitylamino)uracil + NADP(+) = 5-amino-6-(5-phospho-D-ribosylamino)uracil + NADPH + H(+) [RHEA:17845]

Sub-pathway: riboflavin from 2-hydroxy-3-oxobutyl phosphate and 5-amino-6-(D-ribitylamino)uracil
Step 1 of 2: 6,7-dimethyl-8-ribityllumazine synthase (EC 2.5.1.78). Genes: ribH (SAMN05878437_0871, A0A1M7FHE2)
  (2S)-2-hydroxy-3-oxobutyl phosphate + 5-amino-6-(D-ribitylamino)uracil = 6,7-dimethyl-8-(1-D-ribityl)lumazine + phosphate + 2 H2O + H(+) [RHEA:26152]

Pathway: riboflavin biosynthesis (cofactor biosynthesis) in Vreelandella subglaciescola.
